# Valine, leucine and isoleucine degradation - Arachidicoccus ginsenosidimutans
KEGG pathway arb00280
Organism: Arachidicoccus ginsenosidimutans (Prokaryotes > Bacteria > Bacteroidota > Arachidicoccus)
Derived from the reference map by orthology, which does not show that the pathway is active here.
Only part of this genome's gene assignments is listed here.
Class: Metabolism > Amino acid metabolism

## Reactions
* L-Leucine <=> 4-Methyl-2-oxopentanoate. L-Leucine + 2-Oxoglutarate <=> 4-Methyl-2-oxopentanoate + L-Glutamate (R01090, EC 2.6.1.42). Catalysed by branched-chain amino acid aminotransferase: A9P82_06795.
* Enzyme N6-(dihydrolipoyl)lysine => Enzyme N6-(lipoyl)lysine. Enzyme N6-(dihydrolipoyl)lysine + NAD+ <=> Enzyme N6-(lipoyl)lysine + NADH + H+ (R07618, EC 1.8.1.4). Catalysed by dihydrolipoyl dehydrogenase: A9P82_03070.
* 2-Methylacetoacetyl-CoA => Propanoyl-CoA + Acetyl-CoA. Propanoyl-CoA + Acetyl-CoA <=> CoA + 2-Methylacetoacetyl-CoA (R00927, EC 2.3.1.16). Catalysed by acetyl-CoA acyltransferase: A9P82_08200.
* Acetyl-CoA <=> Acetoacetyl-CoA. 2 Acetyl-CoA <=> CoA + Acetoacetyl-CoA (R00238, EC 2.3.1.16). Catalysed by acetyl-CoA acyltransferase: A9P82_08200.
* (S)-3-Hydroxyisobutyrate <=> (S)-Methylmalonate semialdehyde. (S)-3-Hydroxyisobutyrate + NAD+ <=> (S)-Methylmalonate semialdehyde + NADH + H+ (R05066, EC 1.1.1.31). Catalysed by 3-hydroxyisobutyrate dehydrogenase: A9P82_10450, A9P82_12065.
* (S)-Methylmalonate semialdehyde => Methylmalonate. (S)-Methylmalonate semialdehyde + NAD+ + H2O <=> Methylmalonate + NADH + H+ (R03869, EC 1.2.1.3). Catalysed by aldehyde dehydrogenase (NAD+): A9P82_04085.
* L-Valine <=> 3-Methyl-2-oxobutanoic acid. L-Valine + 2-Oxoglutarate <=> 3-Methyl-2-oxobutanoic acid + L-Glutamate (R01214, EC 2.6.1.42). Catalysed by branched-chain amino acid aminotransferase: A9P82_06795.
* L-Isoleucine <=> (S)-3-Methyl-2-oxopentanoic acid. L-Isoleucine + 2-Oxoglutarate <=> (S)-3-Methyl-2-oxopentanoic acid + L-Glutamate (R02199, EC 2.6.1.42). Catalysed by branched-chain amino acid aminotransferase: A9P82_06795.
